# Coenzyme metabolism > iron-sulfur cluster assembly machinery > cytosolic CIA system

Organism: Punica granatum
Source: MapMan bin assignment (PLAZA 5.0)

Coenzyme metabolism > iron-sulfur cluster assembly machinery > cytosolic CIA system > assembly phase (3):
- PGR042G0664
- PGR042G0762
- PGR142G3649

Coenzyme metabolism > iron-sulfur cluster assembly machinery > cytosolic CIA system > transfer phase (5):
PGR119G1249, PGR142G0725, PGR102G3176, PGR004G2886, PGR031G3026

Identifier: 7.11.3
Parent bin: Coenzyme metabolism > iron-sulfur cluster assembly machinery
Child terms with annotated genes: Coenzyme metabolism > iron-sulfur cluster assembly machinery > cytosolic CIA system > assembly phase (3); Coenzyme metabolism > iron-sulfur cluster assembly machinery > cytosolic CIA system > transfer phase (5)
